A KEGG organism pathway
Organism: Syntrophotalea acetylenivorans (Prokaryotes > Bacteria > Thermodesulfobacteriota > Syntrophotalea)
Projected from a reference pathway through KEGG orthologs, so not all of it need apply to this organism.

Genes
  A7E78_05330: flagellar hook-basal body complex protein FliE [K02408]
  A7E78_05335: flagellar M-ring protein FliF [K02409]
  A7E78_05340: flagellar motor switch protein FliG [K02410]
  A7E78_05345: hypothetical protein [K02411]
  fliI (A7E78_05350): flagellum-specific ATP synthase FliL [K02412; EC 7.4.2.8]
  A7E78_05355: flagellar export protein FliJ [K02413]
  A7E78_05365: hypothetical protein [K02414]
  A7E78_05395: flagellar basal body protein FliL [K02415]
  A7E78_05400: flagellar motor switch protein FliM [K02416]
  A7E78_05410: flagellar biosynthetic protein FliO [K02418]
  A7E78_05415: flagellar biosynthetic protein FliP [K02419]
  A7E78_05420: EscS/YscS/HrcS family type III secretion system export apparatus protein [K02420]
  A7E78_05425: flagellar biosynthetic protein FliR [K02421]
  A7E78_05435: flagellar biosynthesis protein FlhA [K02400]
  A7E78_05430: flagellar biosynthesis protein FlhB [K02401]
  A7E78_05470: flagella basal body P-ring formation protein FlgA [K02386]
  A7E78_05320: flagellar basal-body rod protein FlgB [K02387]
  A7E78_05325: flagellar basal body rod protein FlgC [K02388]
  A7E78_05370: hypothetical protein [K02389]
  A7E78_05460: hypothetical protein [K02391]
  A7E78_05465: flagellar basal-body rod protein FlgG [K02392]
  A7E78_05475: flagellar biosynthesis protein FlgH [K02393]
  flgI (A7E78_05480): flagellar biosynthesis protein FlgA [K02394]
  A7E78_05485: hypothetical protein [K02395]
  A7E78_05500: flagellar hook-associated protein FlgK [K02396]
  A7E78_05505: flagellar hook-associated protein 3 [K02397]
  A7E78_05585: flagellin [K02406]
  A7E78_05590: flagellin [K02406]
  A7E78_05600: hypothetical protein [K02407]
  A7E78_05605: flagellar export chaperone FliS [K02422]
  A7E78_05385: flagellar motor protein MotP [K02556]
  A7E78_01060: hypothetical protein [K02557]
  A7E78_05390: flagellar motor protein MotB [K02557]
  A7E78_05490: flagellar biosynthesis anti-sigma factor FlgM [K02398]
  A7E78_08190: RNA polymerase subunit sigma-70 [K03086]
  A7E78_01250: RNA polymerase sigma-54 factor [K03092]
  A7E78_05450: RNA polymerase subunit sigma [K02405]

The pathway described above: Flagellar assembly - Syntrophotalea acetylenivorans
KEGG pathway pef02040
Class: Cellular Processes > Cell motility
